Organism: Gracilimonas mengyeensis. Proteins placed by automatic annotation (unreviewed entries).

Sub-pathway: sn-glycerol 3-phosphate from glycerol
Step 1 of 1: glycerol kinase (EC 2.7.1.30). Genes: glpK (SAMN06265219_11271, A0A521EJT8)
  glycerol + ATP = sn-glycerol 3-phosphate + ADP + H(+) [RHEA:21644]

Pathway: glycerol degradation via glycerol kinase pathway (polyol metabolism) in Gracilimonas mengyeensis.
